Organism: Aestuariibaculum sediminum. Proteins placed by automatic annotation (unreviewed entries).

Member: UDP-3-O-(3-hydroxymyristoyl)glucosamine N-acyltransferase (EC 2.3.1.191). Genes: lpxD (ICJ83_07360, A0A8J6U8P7)
  a UDP-3-O-[(3R)-3-hydroxyacyl]-alpha-D-glucosamine + a (3R)-hydroxyacyl-[ACP] = a UDP-2-N,3-O-bis[(3R)-3-hydroxyacyl]-alpha-D-glucosamine + holo-[ACP] + H(+) [RHEA:53836]

Pathway: LPS lipid A biosynthesis (bacterial outer membrane biogenesis) in Aestuariibaculum sediminum.
